L-proline biosynthesis in Methylobacterium aquaticum

Class: Amino-acid biosynthesis. Proteins placed by automatic annotation (unreviewed entries).

Sub-pathway: L-glutamate 5-semialdehyde from L-glutamate
Step 1 of 2: glutamate 5-kinase (EC 2.7.2.11). Genes: proB (Maq22A_c02155, A0A0C6F6F7), proB (VP06_12625, A0A0J6V8D7)
  L-glutamate + ATP = L-glutamyl 5-phosphate + ADP [RHEA:14877]
Step 2 of 2: glutamate-5-semialdehyde dehydrogenase (EC 1.2.1.41). Genes: proA (Maq22A_c22215, A0A0C6FK20), proA (VP06_07670, A0A0J6SVX7)
  L-glutamate 5-semialdehyde + phosphate + NADP(+) = L-glutamyl 5-phosphate + NADPH + H(+) [RHEA:19541]

Sub-pathway: L-proline from L-glutamate 5-semialdehyde
Step 1 of 1: pyrroline-5-carboxylate reductase (EC 1.5.1.2). Genes: proC (VP06_26155, A0A0J6S5I0)
  L-proline + NAD(+) = (S)-1-pyrroline-5-carboxylate + NADH + 2 H(+) [RHEA:14105]
  L-proline + NADP(+) = (S)-1-pyrroline-5-carboxylate + NADPH + 2 H(+) [RHEA:14109]
Step 1 of 1: pyrroline-5-carboxylate reductase (EC 1.5.1.2). Genes: proC (Maq22A_c27490, A0A0C6FIJ8)
  L-proline + NADP(+) = (S)-1-pyrroline-5-carboxylate + NADPH + 2 H(+) [RHEA:14109]
  L-proline + NAD(+) = (S)-1-pyrroline-5-carboxylate + NADH + 2 H(+) [RHEA:14105]
